Organism: Actinomadura macrotermitis. Proteins placed by automatic annotation (unreviewed entries).

Sub-pathway: AMP from ADP
Step 1 of 1: adenylate kinase (EC 2.7.4.3). Genes: adk_1 (ACRB68_51550, A0A7K0C0R6), adk_2 (ACRB68_56990, A0A7K0C297)
  AMP + ATP = 2 ADP [RHEA:12973]

Sub-pathway: AMP from adenine
Step 1 of 1: adenine phosphoribosyltransferase (EC 2.4.2.7). Genes: apt (ACRB68_79070, A0A7K0C8L6)
  AMP + diphosphate = 5-phospho-alpha-D-ribose 1-diphosphate + adenine [RHEA:16609]

Pathway: AMP biosynthesis via salvage pathway (purine metabolism) in Actinomadura macrotermitis.
